Phosphatidylglycerol biosynthesis in Companilactobacillus nantensis DSM 16982

Class: Phospholipid metabolism. Proteins placed by automatic annotation (unreviewed entries).

Sub-pathway: phosphatidylglycerol from CDP-diacylglycerol
Step 1 of 2: CDP-diacylglycerol--glycerol-3-phosphate 1-phosphatidyltransferase (EC 2.7.8.5). Genes: FD31_GL001360 (A0A0R1WB00)
  a CDP-1,2-diacyl-sn-glycerol + sn-glycerol 3-phosphate = a 1,2-diacyl-sn-glycero-3-phospho-(1'-sn-glycero-3'-phosphate) + CMP + H(+) [RHEA:12593]
